Clusters of the STRING functional association network
Organism: Dictyostelium purpureum
Each line gives the genes, then the name.

F0Z7U7_DICPU, F0ZCN2_DICPU, F0ZGB1_DICPU, F0ZHU8_DICPU, F0ZQD6_DICPU, F0ZQK5_DICPU, F0ZQT5_DICPU, F0ZR12_DICPU, F0ZTZ1_DICPU, F0ZUU5_DICPU, F0ZVE8_DICPU, F0ZW56_DICPU, F0ZXQ2_DICPU, F0ZY79_DICPU, F1A2P8_DICPU, F1A2R8_DICPU, F1A4H0_DICPU, F1A5U4_DICPU, F1A613_DICPU -> Mixed, incl. G8 domain, and Serine-type endopeptidase activity
F0Z7U7_DICPU, F0ZCN2_DICPU, F0ZHU8_DICPU, F0ZQK5_DICPU, F0ZQT5_DICPU, F0ZR12_DICPU, F0ZTZ1_DICPU, F1A2R8_DICPU, F1A4H0_DICPU, F1A613_DICPU -> Mixed, incl. Globin, and Serine-type endopeptidase activity
F0ZQK5_DICPU, F0ZQT5_DICPU, F0ZTZ1_DICPU, F1A2R8_DICPU, F1A613_DICPU -> Mixed, incl. Globin, and Degradation of the extracellular matrix
F0ZGB1_DICPU, F0ZUU5_DICPU, F0ZVE8_DICPU, F0ZW56_DICPU, F1A2P8_DICPU -> G8 domain, and ATPase, V1 complex, subunit H
F0Z7W9_DICPU, F0Z879_DICPU, F0ZE70_DICPU, F0ZM54_DICPU, GbpC, F1A2E7_DICPU -> Mixed, incl. Ion channel regulatory protein UNC-93, and Protein arginine methyltransferase NDUFAF7
F0Z6V2_DICPU, F0Z796_DICPU, F0Z7K0_DICPU, F0Z7P3_DICPU, F0Z7Q1_DICPU, F0Z7X3_DICPU, F0ZAI9_DICPU, F0ZB96_DICPU, F0ZCM4_DICPU, F0ZDS2_DICPU, F0ZET2_DICPU, F0ZFB1_DICPU, F0ZFF2_DICPU, F0ZG66_DICPU, F0ZGP7_DICPU, F0ZGV8_DICPU, F0ZHA9_DICPU, F0ZIE1_DICPU, F0ZIL9_DICPU, F0ZJ01_DICPU, F0ZJC6_DICPU, F0ZK40_DICPU, F0ZK50_DICPU, F0ZLD9_DICPU, F0ZLN6_DICPU, racE, F0ZNC2_DICPU, F0ZPQ3_DICPU, F0ZPW2_DICPU, racR, rac1B, F0ZR10_DICPU, F0ZR57_DICPU, F0ZRS0_DICPU, racS, F0ZSF9_DICPU, F0ZSV3_DICPU, F0ZTN0_DICPU, F0ZU00_DICPU, F0ZU52_DICPU, F0ZWG4_DICPU, F0ZX62_DICPU, F0ZXS6_DICPU, F0ZXW8_DICPU, F0ZY59_DICPU, F0ZY60_DICPU, F0ZY68_DICPU, F0ZYE2_DICPU, F0ZZ31_DICPU, F0ZZ51_DICPU, F0ZZB7_DICPU, racA, F1A1R9_DICPU, F1A2T1_DICPU, F1A3J2_DICPU, F1A3K2_DICPU, myoF, F1A487_DICPU, F1A489_DICPU -> Regulation of actin dynamics for phagocytic cup formation, and Actin nucleation
F0Z6V2_DICPU, F0Z796_DICPU, F0Z7P3_DICPU, F0Z7Q1_DICPU, F0Z7X3_DICPU, F0ZAI9_DICPU, F0ZB96_DICPU, F0ZCM4_DICPU, F0ZDS2_DICPU, F0ZFF2_DICPU, F0ZG66_DICPU, F0ZGP7_DICPU, F0ZGV8_DICPU, F0ZHA9_DICPU, F0ZIE1_DICPU, F0ZJ01_DICPU, F0ZJC6_DICPU, F0ZK40_DICPU, F0ZK50_DICPU, F0ZLD9_DICPU, F0ZLN6_DICPU, racE, F0ZNC2_DICPU, F0ZPQ3_DICPU, F0ZPW2_DICPU, racR, rac1B, F0ZR10_DICPU, F0ZRS0_DICPU, racS, F0ZSF9_DICPU, F0ZSV3_DICPU, F0ZTN0_DICPU, F0ZWG4_DICPU, F0ZX62_DICPU, F0ZXS6_DICPU, F0ZXW8_DICPU, F0ZY60_DICPU, F0ZY68_DICPU, F0ZYE2_DICPU, F0ZZ31_DICPU, F0ZZ51_DICPU, F0ZZB7_DICPU, racA, F1A3J2_DICPU, myoF, F1A489_DICPU -> Regulation of actin dynamics for phagocytic cup formation, and Diaphanous FH3 Domain
F0Z6V2_DICPU, F0Z796_DICPU, F0Z7P3_DICPU, F0Z7Q1_DICPU, F0ZB96_DICPU, F0ZDS2_DICPU, F0ZFF2_DICPU, F0ZG66_DICPU, F0ZHA9_DICPU, F0ZLN6_DICPU, F0ZNC2_DICPU, F0ZPQ3_DICPU, racR, F0ZRS0_DICPU, racS, F0ZSF9_DICPU, F0ZTN0_DICPU, F0ZXS6_DICPU, F0ZY68_DICPU, F0ZYE2_DICPU, F0ZZ31_DICPU, F0ZZ51_DICPU, F0ZZB7_DICPU, F1A3J2_DICPU, F1A489_DICPU -> RHO GTPases Activate WASPs and WAVEs
F0Z6V2_DICPU, F0Z7Q1_DICPU, F0ZB96_DICPU, F0ZDS2_DICPU, F0ZFF2_DICPU, F0ZG66_DICPU, F0ZHA9_DICPU, F0ZLN6_DICPU, F0ZNC2_DICPU, F0ZPQ3_DICPU, F0ZRS0_DICPU, F0ZSF9_DICPU, F0ZTN0_DICPU, F0ZXS6_DICPU, F0ZY68_DICPU, F0ZZ31_DICPU, F0ZZ51_DICPU, F0ZZB7_DICPU, F1A3J2_DICPU, F1A489_DICPU -> RHO GTPases Activate WASPs and WAVEs
F0Z6V2_DICPU, F0Z7Q1_DICPU, F0ZB96_DICPU, F0ZDS2_DICPU, F0ZG66_DICPU, F0ZHA9_DICPU, F0ZRS0_DICPU, F0ZTN0_DICPU, F0ZY68_DICPU, F0ZZ51_DICPU, F1A3J2_DICPU, F1A489_DICPU -> Arp2/3 protein complex, and Actin nucleation-promoting factor WAS, C-terminal
F0Z6V2_DICPU, F0ZDS2_DICPU, F0ZRS0_DICPU, F0ZY68_DICPU, F0ZZ51_DICPU, F1A3J2_DICPU, F1A489_DICPU -> Arp2/3 protein complex
F0ZFF2_DICPU, F0ZLN6_DICPU, F0ZNC2_DICPU, F0ZPQ3_DICPU, F0ZZ31_DICPU -> SCAR complex
F0ZAI9_DICPU, F0ZCM4_DICPU, F0ZGP7_DICPU, F0ZGV8_DICPU, F0ZJ01_DICPU, F0ZJC6_DICPU, F0ZK50_DICPU, F0ZLD9_DICPU, racE, rac1B, F0ZR10_DICPU, F0ZWG4_DICPU, F0ZX62_DICPU, racA -> Mixed, incl. Diaphanous FH3 Domain, and Rho (Ras homology) subfamily of Ras-like small GTPases
F0ZAI9_DICPU, F0ZGV8_DICPU, F0ZLD9_DICPU, racE, F0ZR10_DICPU, F0ZX62_DICPU -> De novo actin filament nucleation, and Rac protein signal transduction
F0ZCM4_DICPU, F0ZGP7_DICPU, F0ZJ01_DICPU, F0ZJC6_DICPU, racA -> Mixed, incl. Profilin, and WH2 motif
F0Z7K0_DICPU, F0ZET2_DICPU, F0ZFB1_DICPU, F0ZIL9_DICPU, F0ZR57_DICPU, F0ZU00_DICPU, F0ZU52_DICPU, F0ZY59_DICPU, F1A1R9_DICPU, F1A2T1_DICPU, F1A3K2_DICPU, F1A487_DICPU -> Mixed, incl. Actin filament depolymerization, and Profilin conserved site
F0Z7K0_DICPU, F0ZET2_DICPU, F0ZR57_DICPU, F0ZU52_DICPU, F1A2T1_DICPU -> Actin filament depolymerization, and Adenylate cyclase-associated CAP, C-terminal
F0ZFB1_DICPU, F0ZIL9_DICPU, F1A1R9_DICPU, F1A3K2_DICPU, F1A487_DICPU -> Profilin conserved site, and Actin filament severing
F0Z9U7_DICPU, F0ZE64_DICPU, F0ZGW3_DICPU, F0ZJ50_DICPU, F0ZKM3_DICPU, F0ZNE7_DICPU, F0ZPW7_DICPU, F0ZQ22_DICPU, F0ZUA5_DICPU, F1A0P8_DICPU, F1A1N2_DICPU -> Cortical actin cytoskeleton organization, and RasGAP C-terminus
F0Z9U7_DICPU, F0ZNE7_DICPU, F0ZPW7_DICPU, F0ZQ22_DICPU, F0ZUA5_DICPU, F1A1N2_DICPU -> Mixed, incl. Cortexillin, coiled coil, and Apical cortex
F0Z6Y2_DICPU, F0Z713_DICPU, F0Z7P2_DICPU, F0Z7P4_DICPU, F0Z8S8_DICPU, F0Z902_DICPU, F0ZA81_DICPU, F0ZAG1_DICPU, F0ZAG5_DICPU, F0ZAX7_DICPU, F0ZAZ0_DICPU, F0ZCQ1_DICPU, F0ZD36_DICPU, F0ZF38_DICPU, F0ZFU6_DICPU, F0ZFY2_DICPU, F0ZH34_DICPU, F0ZI20_DICPU, F0ZII3_DICPU, F0ZIU9_DICPU, F0ZKF6_DICPU, F0ZKN8_DICPU, F0ZKQ5_DICPU, F0ZLQ2_DICPU, F0ZM26_DICPU, F0ZM79_DICPU, F0ZMH2_DICPU, F0ZN11_DICPU, dync1li1, F0ZPQ9_DICPU, F0ZQY3_DICPU, F0ZR06_DICPU, F0ZR59_DICPU, F0ZRQ0_DICPU, F0ZSR5_DICPU, F0ZUA7_DICPU, F0ZUT7_DICPU, F0ZV82_DICPU, F0ZVA2_DICPU, F0ZVG5_DICPU, F0ZX44_DICPU, F0ZXF3_DICPU, F0ZXU6_DICPU, F0ZYK4_DICPU, F0ZYW0_DICPU, F1A031_DICPU, F1A056_DICPU, F1A0G3_DICPU, F1A175_DICPU, F1A3N0_DICPU, F1A3Q2_DICPU, F1A494_DICPU, F1A593_DICPU -> Microtubule associated complex, and Structural constituent of cytoskeleton
F0Z713_DICPU, F0Z7P2_DICPU, F0Z7P4_DICPU, F0Z902_DICPU, F0ZA81_DICPU, F0ZCQ1_DICPU, F0ZD36_DICPU, F0ZFU6_DICPU, F0ZH34_DICPU, F0ZI20_DICPU, F0ZII3_DICPU, F0ZIU9_DICPU, F0ZKF6_DICPU, F0ZKN8_DICPU, F0ZKQ5_DICPU, F0ZMH2_DICPU, F0ZN11_DICPU, dync1li1, F0ZPQ9_DICPU, F0ZQY3_DICPU, F0ZR06_DICPU, F0ZR59_DICPU, F0ZSR5_DICPU, F0ZUA7_DICPU, F0ZUT7_DICPU, F0ZV82_DICPU, F0ZVA2_DICPU, F0ZVG5_DICPU, F0ZX44_DICPU, F0ZXU6_DICPU, F0ZYK4_DICPU, F0ZYW0_DICPU, F1A0G3_DICPU, F1A175_DICPU, F1A3N0_DICPU, F1A3Q2_DICPU, F1A593_DICPU -> Microtubule associated complex, and Structural constituent of cytoskeleton
F0Z713_DICPU, F0Z7P4_DICPU, F0Z902_DICPU, F0ZA81_DICPU, F0ZCQ1_DICPU, F0ZD36_DICPU, F0ZI20_DICPU, F0ZII3_DICPU, F0ZIU9_DICPU, F0ZKQ5_DICPU, F0ZMH2_DICPU, F0ZN11_DICPU, dync1li1, F0ZPQ9_DICPU, F0ZQY3_DICPU, F0ZR59_DICPU, F0ZSR5_DICPU, F0ZUA7_DICPU, F0ZVG5_DICPU, F0ZX44_DICPU, F0ZYW0_DICPU, F1A3Q2_DICPU, F1A593_DICPU -> Mixed, incl. Dynein complex, and Dynactin complex
F0Z713_DICPU, F0Z902_DICPU, F0ZD36_DICPU, F0ZI20_DICPU, F0ZII3_DICPU, F0ZMH2_DICPU, F0ZN11_DICPU, dync1li1, F0ZR59_DICPU, F0ZVG5_DICPU, F0ZYW0_DICPU, F1A3Q2_DICPU, F1A593_DICPU -> Dynein complex, and Tubulin
F0ZD36_DICPU, F0ZN11_DICPU, dync1li1, F0ZR59_DICPU, F0ZVG5_DICPU, F1A3Q2_DICPU -> Cytoplasmic dynein complex
F0Z713_DICPU, F0ZI20_DICPU, F0ZII3_DICPU, F0ZMH2_DICPU, F0ZYW0_DICPU -> Tubulin, and Phagosome-lysosome fusion
F0Z7P4_DICPU, F0ZA81_DICPU, F0ZCQ1_DICPU, F0ZIU9_DICPU, F0ZKQ5_DICPU, F0ZPQ9_DICPU, F0ZQY3_DICPU, F0ZSR5_DICPU, F0ZUA7_DICPU, F0ZX44_DICPU -> Dynactin complex, and Actin capping
F0ZCQ1_DICPU, F0ZKQ5_DICPU, F0ZPQ9_DICPU, F0ZQY3_DICPU, F0ZX44_DICPU -> Dynactin complex
F0Z7P2_DICPU, F0ZFU6_DICPU, F0ZH34_DICPU, F0ZKF6_DICPU, F0ZKN8_DICPU, F0ZR06_DICPU, F0ZUT7_DICPU, F0ZV82_DICPU, F0ZVA2_DICPU, F0ZXU6_DICPU, F0ZYK4_DICPU, F1A0G3_DICPU, F1A175_DICPU, F1A3N0_DICPU -> Mixed, incl. Structural constituent of cytoskeleton, and Signal recognition particle receptor beta subunit
F0ZH34_DICPU, F0ZKF6_DICPU, F0ZR06_DICPU, F0ZV82_DICPU, F0ZYK4_DICPU, F1A0G3_DICPU, F1A175_DICPU -> Mixed, incl. Signal recognition particle receptor beta subunit, and Actin/actin-like conserved site
F0ZFU6_DICPU, F0ZKN8_DICPU, F0ZUT7_DICPU, F0ZVA2_DICPU, F0ZXU6_DICPU -> Mixed, incl. Histone H3, and VxPx cargo-targeting to cilium
F0Z6Y2_DICPU, F0Z8S8_DICPU, F0ZAG1_DICPU, F0ZAG5_DICPU, F0ZAX7_DICPU, F0ZAZ0_DICPU, F0ZF38_DICPU, F0ZFY2_DICPU, F0ZLQ2_DICPU, F0ZM26_DICPU, F0ZM79_DICPU, F0ZXF3_DICPU, F1A031_DICPU, F1A056_DICPU, F1A494_DICPU -> Kinesin complex
F0ZAG1_DICPU, F0ZAG5_DICPU, F0ZAX7_DICPU, F0ZAZ0_DICPU, F0ZF38_DICPU, F0ZLQ2_DICPU, F0ZM26_DICPU, F0ZXF3_DICPU, F1A031_DICPU, F1A494_DICPU -> Kinesin motor, catalytic domain. ATPase.
F0ZAX7_DICPU, F0ZF38_DICPU, F0ZLQ2_DICPU, F0ZXF3_DICPU, F1A494_DICPU -> Plus-end-directed microtubule motor activity
F0ZBV5_DICPU, F0ZEF5_DICPU, F0ZFD8_DICPU, F0ZLA1_DICPU, F0ZQF9_DICPU, F0ZQG0_DICPU, F0ZR24_DICPU, F0ZT53_DICPU, F0ZWD4_DICPU, F0ZWD5_DICPU -> CS domain, and CLASP N terminal
F0ZQG0_DICPU, F0ZR24_DICPU, F0ZT53_DICPU, F0ZWD4_DICPU, F0ZWD5_DICPU -> CS domain, and MTOX family
F0Z667_DICPU, F0Z875_DICPU, F0ZAA7_DICPU, F0ZEE5_DICPU, F0ZEY2_DICPU, F0ZM88_DICPU, F0ZQ04_DICPU, F0ZTC2_DICPU, F0ZTY6_DICPU, F0ZVF1_DICPU, F0ZVF2_DICPU, F0ZYC8_DICPU, F1A1I8_DICPU, F1A2E1_DICPU, F1A4S2_DICPU, F1A5M5_DICPU -> Rho GTPase-activating protein domain, and Fes/CIP4, and EFC/F-BAR homology domain
F0Z875_DICPU, F0ZAA7_DICPU, F0ZEE5_DICPU, F0ZEY2_DICPU, F0ZQ04_DICPU, F0ZTC2_DICPU, F0ZTY6_DICPU, F0ZVF1_DICPU, F0ZVF2_DICPU, F1A1I8_DICPU, F1A5M5_DICPU -> Rho GTPase-activating protein domain
F0ZAA7_DICPU, F0ZEE5_DICPU, F0ZTC2_DICPU, F0ZVF1_DICPU, F1A1I8_DICPU -> Mixed, incl. BAR domain of APPL family, and MYND finger
F0Z7F4_DICPU, F0ZDQ9_DICPU, F0ZI16_DICPU, F0ZQ60_DICPU, F0ZQG3_DICPU -> Mixed, incl. Zinc finger, RING-CH-type, and Animal organ morphogenesis
